Peptidoglycan biosynthesis in Marinobacter nanhaiticus D15-8W

Class: Cell wall biogenesis. Proteins placed by automatic annotation (unreviewed entries).

Member: D-alanine--D-alanine ligase (EC 6.3.2.4). Genes: ddl (J057_04105, N6W9B3)
  2 D-alanine + ATP = D-alanyl-D-alanine + ADP + phosphate + H(+) [RHEA:11224]
Member: UDP-N-acetylmuramate dehydrogenase (EC 1.3.1.98). Genes: murB (J057_20215, N6WRW8), murB (J057_05506, N6WUV2)
  UDP-N-acetyl-alpha-D-muramate + NADP(+) = UDP-N-acetyl-3-O-(1-carboxyvinyl)-alpha-D-glucosamine + NADPH + H(+) [RHEA:12248]
Member: glutamate racemase (EC 5.1.1.3). Genes: murI (J057_03090, N6X6C7)
  L-glutamate = D-glutamate [RHEA:12813]
Member: UDP-N-acetylmuramoyl-L-alanine--D-glutamate ligase (EC 6.3.2.9). Genes: murD (J057_04125, N6X6V8)
  UDP-N-acetyl-alpha-D-muramoyl-L-alanine + D-glutamate + ATP = UDP-N-acetyl-alpha-D-muramoyl-L-alanyl-D-glutamate + ADP + phosphate + H(+) [RHEA:16429]
Member: UDP-N-acetylglucosamine 1-carboxyvinyltransferase (EC 2.5.1.7). Genes: murA (J057_18320, N6WX21)
  phosphoenolpyruvate + UDP-N-acetyl-alpha-D-glucosamine = UDP-N-acetyl-3-O-(1-carboxyvinyl)-alpha-D-glucosamine + phosphate [RHEA:18681]
Member: UDP-N-acetylmuramate--L-alanine ligase (EC 6.3.2.8). Genes: murC (J057_04110, N6W2U2)
  UDP-N-acetyl-alpha-D-muramate + L-alanine + ATP = UDP-N-acetyl-alpha-D-muramoyl-L-alanine + ADP + phosphate + H(+) [RHEA:23372]
Member: UDP-N-acetylmuramoyl-L-alanyl-D-glutamate--2,6-diaminopimelate ligase (EC 6.3.2.13). Genes: murE (J057_04140, N6WZ87)
  UDP-N-acetyl-alpha-D-muramoyl-L-alanyl-D-glutamate + meso-2,6-diaminopimelate + ATP = UDP-N-acetyl-alpha-D-muramoyl-L-alanyl-gamma-D-glutamyl-meso-2,6-diaminopimelate + ADP + phosphate + H(+) [RHEA:23676]
Member: peptidoglycan glycosyltransferase (EC 2.4.99.28). Genes: J057_14420 (N6VXK7), mrcB (J057_04351, N6WSN8), mrdB (J057_03895, N6X053), ftsW (J057_04120, N6X094), mtgA (J057_07431, N6X287)
  [GlcNAc-(1->4)-Mur2Ac(oyl-L-Ala-gamma-D-Glu-L-Lys-D-Ala-D-Ala)](n)-di-trans,octa-cis-undecaprenyl diphosphate + beta-D-GlcNAc-(1->4)-Mur2Ac(oyl-L-Ala-gamma-D-Glu-L-Lys-D-Ala-D-Ala)-di-trans,octa-cis-undecaprenyl diphosphate = [GlcNAc-(1->4)-Mur2Ac(oyl-L-Ala-gamma-D-Glu-L-Lys-D-Ala-D-Ala)](n+1)-di-trans,octa-cis-undecaprenyl diphosphate + di-trans,octa-cis-undecaprenyl diphosphate + H(+) [RHEA:23708]
Member: UDP-N-acetylmuramoyl-tripeptide--D-alanyl-D-alanine ligase (EC 6.3.2.10). Genes: murF (J057_04135, N6W2U7)
  D-alanyl-D-alanine + UDP-N-acetyl-alpha-D-muramoyl-L-alanyl-gamma-D-glutamyl-meso-2,6-diaminopimelate + ATP = UDP-N-acetyl-alpha-D-muramoyl-L-alanyl-gamma-D-glutamyl-meso-2,6-diaminopimeloyl-D-alanyl-D-alanine + ADP + phosphate + H(+) [RHEA:28374]
Member: phospho-N-acetylmuramoyl-pentapeptide-transferase (EC 2.7.8.13). Genes: mraY (J057_04130, N6W9B8)
  UDP-N-acetyl-alpha-D-muramoyl-L-alanyl-gamma-D-glutamyl-meso-2,6-diaminopimeloyl-D-alanyl-D-alanine + di-trans,octa-cis-undecaprenyl phosphate = di-trans,octa-cis-undecaprenyl diphospho-N-acetyl-alpha-D-muramoyl-L-alanyl-D-glutamyl-meso-2,6-diaminopimeloyl-D-alanyl-D-alanine + UMP [RHEA:28386]
Member: undecaprenyldiphospho-muramoylpentapeptide beta-N-acetylglucosaminyltransferase (EC 2.4.1.227). Genes: murG (J057_04115, N6WZ81)
  di-trans,octa-cis-undecaprenyl diphospho-N-acetyl-alpha-D-muramoyl-L-alanyl-D-glutamyl-meso-2,6-diaminopimeloyl-D-alanyl-D-alanine + UDP-N-acetyl-alpha-D-glucosamine = di-trans,octa-cis-undecaprenyl diphospho-[N-acetyl-alpha-D-glucosaminyl-(1->4)]-N-acetyl-alpha-D-muramoyl-L-alanyl-D-glutamyl-meso-2,6-diaminopimeloyl-D-alanyl-D-alanine + UDP + H(+) [RHEA:31227]
Other members. Genes: J057_16295 (N6VS05), J057_16570 (N6VS75), J057_06961 (N6W4J6), J057_06986 (N6W4K1), J057_03880 (N6W983), murJ (J057_14585, N6WNM5), J057_16560 (N6WW06), ftsI (J057_04145, N6X099), mrdA (J057_03900, N6X6S4), J057_24540 (A0A371CGA3)
